(R)-pantothenate biosynthesis in Paenisporosarcina antarctica

Class: Cofactor biosynthesis. Proteins placed by automatic annotation (unreviewed entries).

Sub-pathway: (R)-pantoate from 3-methyl-2-oxobutanoate
Step 1 of 2: 3-methyl-2-oxobutanoate hydroxymethyltransferase (EC 2.1.2.11). Genes: panB (E2636_09315, A0A4V1AN27)
  (6R)-5,10-methylene-5,6,7,8-tetrahydrofolate + 3-methyl-2-oxobutanoate + H2O = 2-dehydropantoate + (6S)-5,6,7,8-tetrahydrofolate [RHEA:11824]
Step 2 of 2: 2-dehydropantoate 2-reductase (EC 1.1.1.169). Genes: E2636_10555 (A0A4P6ZZ03), E2636_17610 (A0A4P7A290)
  (R)-pantoate + NADP(+) = 2-dehydropantoate + NADPH + H(+) [RHEA:16233]

Sub-pathway: beta-alanine from L-aspartate
Step 1 of 1: aspartate 1-decarboxylase (EC 4.1.1.11). Genes: panD (E2636_09305, A0A4P6ZYB9)
  L-aspartate + H(+) = beta-alanine + CO2 [RHEA:19497]

Sub-pathway: (R)-pantothenate from (R)-pantoate and beta-alanine
Step 1 of 1: pantoate--beta-alanine ligase (AMP-forming) (EC 6.3.2.1). Genes: panC (E2636_09310, A0A4P6ZYB2)
  (R)-pantoate + beta-alanine + ATP = (R)-pantothenate + AMP + diphosphate + H(+) [RHEA:10912]
